MapMan bin: RNA biosynthesis > RNA polymerase III-dependent transcription > TFIIIe transcription factor complex > component RPC34
Species: Marchantia polymorpha
Database: MapMan bin assignment (PLAZA 5.0)
Identifier: 15.4.5.2
Parent bin: RNA biosynthesis > RNA polymerase III-dependent transcription > TFIIIe transcription factor complex

Genes assigned to this bin (1):
- Mapoly0090s0008
